# Vesicle trafficking > post-Golgi trafficking > clathrin coated vesicle (CCV) machinery > AP-1 trans-Golgi network cargo adaptor complex > large subunit gamma (AP1G)

Organism: Arabidopsis thaliana
Source: MapMan bin assignment (PLAZA 5.0)

Genes assigned to this bin (3):
- GAMMA-ADAPTIN 1 (gamma-adaptin 1)
- AT1G60070 (Adaptor protein complex AP-1, gamma subunit)
- AT1G23935 (apoptosis inhibitory protein)

Identifier: 22.3.1.2.1
Parent bin: Vesicle trafficking > post-Golgi trafficking > clathrin coated vesicle (CCV) machinery > AP-1 trans-Golgi network cargo adaptor complex
